DNA replication in Bacillus cereus

Class: Genetic information processing. Proteins placed by automatic annotation (unreviewed entries).

Member: ribonucleoside-diphosphate reductase (EC 1.17.4.1). Genes: nrdE (B0YPL2), nrdF (DR116_0000360, B0YPL3)
  a 2'-deoxyribonucleoside 5'-diphosphate + [thioredoxin]-disulfide + H2O = a ribonucleoside 5'-diphosphate + [thioredoxin]-dithiol [RHEA:23252]
